AGORA2 Herbaspirillum huttiense subsp putei IAM 15032: Biotin metabolism
Organism: Herbaspirillum huttiense subsp putei IAM 15032
5 reactions and 8 genes.
Reactions are grouped by the subsystem they have in other AGORA2 strains.

- L-alanine + H+ + Pimeloyl-CoA <-> 8-Amino-7-oxononanoate + CO2 + CoA in the cytoplasm. 8-amino-7-oxononanoate synthase (EC 2.3.1.47), encoded by Herbaspirillum_huttiense_subsp_putei_IAM_15032__.RAST.CDS.3152. MetaNetX MNXR733.
- 8-Amino-7-oxononanoate + S-Adenosyl-L-methionine <-> S-Adenosyl-4-methylthio-2-oxobutanoate + 7,8-Diaminononanoate in the cytoplasm. adenosylmethionine-8-amino-7-oxononanoate transaminase (EC 2.6.1.62), encoded by Herbaspirillum_huttiense_subsp_putei_IAM_15032__.RAST.CDS.3153 or Herbaspirillum_huttiense_subsp_putei_IAM_15032__.RAST.CDS.3243. MetaNetX MNXR700.
- ATP + CO2 + 7,8-Diaminononanoate -> ADP + Dethiobiotin + 3 H+ + phosphate in the cytoplasm. dethiobiotin synthase (EC 6.3.3.3), encoded by Herbaspirillum_huttiense_subsp_putei_IAM_15032__.RAST.CDS.3154. MetaNetX MNXR1455.
- S-Adenosyl-L-methionine + Dethiobiotin + Sulfur -> Biotin + 5-Deoxyadenosine + H+ + L-methionine in the cytoplasm. Biotin synthase (EC 2.8.1.6), encoded by Herbaspirillum_huttiense_subsp_putei_IAM_15032__.RAST.CDS.3150. MetaNetX MNXR81823.
- Holocarboxylase (biotin covalent bound to Lys residue of apoC) + ATP + Bicarbonate -> ADP + Carboxybiotin-carboxyl-carrier protein + H+ + phosphate in the cytoplasm. biotin-carboxyl-carrier-protein:carbon-dioxide ligase (ADP-forming), encoded by unknown genes and Herbaspirillum_huttiense_subsp_putei_IAM_15032__.RAST.CDS.1497 and (Herbaspirillum_huttiense_subsp_putei_IAM_15032__.RAST.CDS.1496 or Herbaspirillum_huttiense_subsp_putei_IAM_15032__.RAST.CDS.2834).